alpha-Linolenic acid metabolism in Trypanosoma brucei brucei (strain 927/4 GUTat10.1)
Subsystem of Path2Models BMID000000141814, a genome-scale metabolic model of Trypanosoma brucei brucei (strain 927/4 GUTat10.1). It holds 3 reactions and 1 gene.
The model assigns no subsystems; reactions are grouped by the KEGG pathway of their KEGG reaction, so a group may be only a fragment of its pathway. Arrows are two-way because the pipeline did not curate directions.

reaction | equation | compartment | EC | gene rule | PMID
MNXR17658_i: R07899 | CoA + OPC4-3-ketoacyl-CoA <-> acetyl-CoA(4-) + jasmonoyl-CoA | intracellular | 2.3.1.16 | Tb927_8_2540 | -
MNXR17654_i: R07895 | CoA + OPC6-3-ketoacyl-CoA <-> acetyl-CoA(4-) + OPC4-CoA | intracellular | 2.3.1.16 | Tb927_8_2540 | -
MNXR17650_i: R07891 | CoA + OPC8-3-ketoacyl-CoA <-> acetyl-CoA(4-) + OPC6-CoA | intracellular | 2.3.1.16 | Tb927_8_2540 | -